A KEGG organism pathway
Organism: Tribolium castaneum (red flour beetle) (Eukaryotes > Animals > Insects > Coleoptera)
Projected from a reference pathway through KEGG orthologs, so not all of it need apply to this organism.

[Genes]
- Ogg1 (656697): N-glycosylase/DNA lyase [K03660; EC 3.2.2.-, 4.2.99.18]
- Nthl1 (657354): endonuclease III-like protein 1 [K10773; EC 3.2.2.-, 4.2.99.18]
- 660369: single-strand selective monofunctional uracil DNA glycosylase [K10800; EC 3.2.2.-]
- 656335: probable DNA-3-methyladenine glycosylase [K03652; EC 3.2.2.21]
- Tdg (658765): uncharacterized LOC658765 [K20813; EC 3.2.2.29]
- 655158: exodeoxyribonuclease-like [K10771; EC 3.1.11.2]
- 664052: recombination repair protein 1-like [K10771; EC 3.1.11.2]
- 658053: recombination repair protein 1 [K10771; EC 3.1.11.2]
- 657541: DNA-(apurinic or apyrimidinic site) lyase [K10771; EC 3.1.11.2]
- PNKP (658810): hypothetical protein [K08073; EC 3.1.3.32, 2.7.1.78]
- gkt (659059): probable tyrosyl-DNA phosphodiesterase [K10862; EC 3.1.4.-]
- 103313461: DNA polymerase beta-like [K02330; EC 2.7.7.7, 4.2.99.-]
- 662763: high mobility group protein DSP1 [K10802]
- Parp1 (655924): poly-(ADP-ribose) polymerase [K24070; EC 2.4.2.30]
- Parg (655744): poly(ADP-ribose) glycohydrolase [K07759; EC 3.2.1.143]
- 100142603: uncharacterized LOC100142603 [K07759; EC 3.2.1.143]
- 655505: poly(ADP-ribose) glycohydrolase ARH3 [K11687; EC 3.2.1.143]
- Aptx (658572): aprataxin [K10863; EC 3.6.1.70, 3.6.1.71, 3.6.1.72]
- XRCC1 (663907): DNA repair protein XRCC1 [K10803]
- tam (657330): DNA polymerase subunit gamma-1, mitochondrial [K02332; EC 2.7.7.7]
- DNApol-gamma35 (100142503): DNA polymerase subunit gamma-2, mitochondrial [K02333]
- DNAlig3 (656322): ligase III [K10776; EC 6.5.1.1]
- PolD1 (655638): DNA polymerase delta catalytic subunit [K02327; EC 2.7.7.7]
- PolD2 (661566): DNA polymerase delta subunit 2 [K02328]
- PolD3 (656813): nucleolin [K03504]
- DNApol-epsilon255 (657660): DNA polymerase epsilon catalytic subunit A [K02324; EC 2.7.7.7]
- DNApol-epsilon58 (656613): DNA polymerase epsilon subunit 2 [K02325; EC 2.7.7.7]
- Chrac-14 (656342): DNA polymerase epsilon subunit 3 [K02326; EC 2.7.7.7]
- PolE4 (660566): DNA polymerase epsilon subunit 4 [K03506; EC 2.7.7.7]
- PCNA (664086): proliferating cell nuclear antigen [K04802]
- Gnf1 (656183): replication factor C subunit 1 [K10754]
- RfC4 (656317): replication factor C subunit 2 [K10755]
- 663583: replication factor C subunit 4 [K10755]
- RfC38 (655220): replication factor C subunit 3 [K10756]
- Septin4 (103314078): replication factor C subunit 5 [K10756]
- Fen1 (660612): flap endonuclease 1 [K04799; EC 3.1.-.-]
- DNAlig1 (658633): DNA ligase [K10747; EC 6.5.1.1, 6.5.1.6, 6.5.1.7]

This pathway is Base excision repair - Tribolium castaneum (red flour beetle).
KEGG pathway tca03410
Class: Genetic Information Processing > Replication and repair
